Organism: Panicum hallii
Source: MapMan bin assignment (PLAZA 5.0)

Genes assigned to this bin (7):
Pahal.4G167000, Pahal.1G344300, Pahal.7G256400, Pahal.4G052500, Pahal.7G143300, Pahal.1G392400, Pahal.4G147500

MapMan bin: Solute transport > channels > anion channel (QUAC/ALMT)
Identifier: 24.3.11
Parent bin: Solute transport > channels
